Protein homeostasis > autophagy > phagophore expansion > ATG12-ATG5-ATG16 conjugation system > regulatory factor (ATG16)
Utricularia gibba, MapMan bin assignment (PLAZA 5.0)

Identifier: 19.3.3.3.3
Parent bin: Protein homeostasis > autophagy > phagophore expansion > ATG12-ATG5-ATG16 conjugation system

Genes assigned to this bin (1):
- unitig_21.g20437
